One subsystem of AGORA2 Eggerthella lenta DSM 11767, a genome-scale metabolic model of Eggerthella lenta DSM 11767, version 2.01: 15 reactions and 92 genes.

1. aconitase (half-reaction A, Citrate hydro-lyase), EC 4.2.1.3
   Citrate <-> cis-Aconitate + H2O  (cytosol)
   Genes: (Eggerthella_lenta_DSM11767.CDS.850_CDS or Eggerthella_lenta_DSM11767.CDS.850) and unknown gene

2. aconitase (half-reaction B, Isocitrate hydro-lyase), EC 4.2.1.3
   cis-Aconitate + H2O <-> Isocitrate  (cytosol)
   Genes: (Eggerthella_lenta_DSM11767.CDS.850 or Eggerthella_lenta_DSM11767.CDS.850_CDS) and unknown gene

3. isocitrate dehydrogenase NAD irreversible
   Isocitrate + NAD+ -> 2-Oxoglutarate + CO2 + NADH  (cytosol)
   Genes: Eggerthella_lenta_DSM11767.CDS.849 or Eggerthella_lenta_DSM11767.CDS.849_CDS

4. 2-oxoglutarate synthase (rev), EC 1.2.7.3
   CO2 + Reduced ferredoxin + Succinyl-CoA <-> 2-Oxoglutarate + CoA + Oxidized ferredoxin + H+  (cytosol)
   Genes: (Eggerthella_lenta_DSM11767.CDS.1363 or Eggerthella_lenta_DSM11767.CDS.1363_CDS) or (Eggerthella_lenta_DSM11767.CDS.1361_CDS or Eggerthella_lenta_DSM11767.CDS.1361) or (Eggerthella_lenta_DSM11767.CDS.1362 or Eggerthella_lenta_DSM11767.CDS.1362_CDS) or (Eggerthella_lenta_DSM11767.CDS.1364 or Eggerthella_lenta_DSM11767.CDS.1364_CDS)

5. Oxaloacetate synthase, reversible, EC 2.3.3.1, 2.3.3.3, 4.1.3.7
   Citrate + CoA + H+ <-> Acetyl-CoA + H2O + Oxaloacetate  (cytosol)
   Genes: (Eggerthella_lenta_DSM11767.CDS.2489 or Eggerthella_lenta_DSM11767.CDS.2489_CDS) or (Eggerthella_lenta_DSM11767.CDS.2402 or Eggerthella_lenta_DSM11767.CDS.2402_CDS)

6. Malate Dehydrogenase, EC 1.1.1.299, 1.1.1.37
   L-malate + NAD+ <-> H+ + NADH + Oxaloacetate  (cytosol)
   Genes: (Eggerthella_lenta_DSM11767.CDS.2013 or Eggerthella_lenta_DSM11767.CDS.2013_CDS) or (Eggerthella_lenta_DSM11767.CDS.2013_CDS or Eggerthella_lenta_DSM11767.CDS.2013)

7. ITP oxaloacetate carboxy lyase adding ITP phosphoenolpyruvate forming, irreversible
   ITP(3-) + Oxaloacetate -> CO2 + IDP(3-) + Phosphoenolpyruvate  (cytosol)
   Genes: Eggerthella_lenta_DSM11767.CDS.221_CDS or Eggerthella_lenta_DSM11767.CDS.221

8. phosphoenolpyruvate carboxykinase, EC 4.1.1.49
   ATP + Oxaloacetate -> ADP + CO2 + Phosphoenolpyruvate  (cytosol)

9. succinate dehyrdogenase, EC 1.3.99.1
   FADH2 + Ubiquinone-8 <-> FAD + Ubiquinol-8  (cytosol)
   Genes: (Eggerthella_lenta_DSM11767.CDS.2506 or Eggerthella_lenta_DSM11767.CDS.1910_CDS or Eggerthella_lenta_DSM11767.CDS.2506_CDS or Eggerthella_lenta_DSM11767.CDS.1910) and (Eggerthella_lenta_DSM11767.CDS.1911 or Eggerthella_lenta_DSM11767.CDS.1911_CDS)

10. fumarate reductase, EC 1.3.99.1
   Fumarate + Menaquinol 8 -> Menaquinone 8 + Succinate  (cytosol)
   Genes: (Eggerthella_lenta_DSM11767.CDS.2506_CDS or Eggerthella_lenta_DSM11767.CDS.2506 or Eggerthella_lenta_DSM11767.CDS.1910_CDS or Eggerthella_lenta_DSM11767.CDS.1910) or ((Eggerthella_lenta_DSM11767.CDS.2999_CDS or Eggerthella_lenta_DSM11767.CDS.3261_CDS or Eggerthella_lenta_DSM11767.CDS.2638 or Eggerthella_lenta_DSM11767.CDS.222_CDS or Eggerthella_lenta_DSM11767.CDS.1238 or Eggerthella_lenta_DSM11767.CDS.88 or Eggerthella_lenta_DSM11767.CDS.1238_CDS or Eggerthella_lenta_DSM11767.CDS.462 or Eggerthella_lenta_DSM11767.CDS.2488_CDS or Eggerthella_lenta_DSM11767.CDS.3234 or Eggerthella_lenta_DSM11767.CDS.2527_CDS or Eggerthella_lenta_DSM11767.CDS.2567 or Eggerthella_lenta_DSM11767.CDS.222 or Eggerthella_lenta_DSM11767.CDS.1240_CDS or Eggerthella_lenta_DSM11767.CDS.2240_CDS or Eggerthella_lenta_DSM11767.CDS.1893_CDS or Eggerthella_lenta_DSM11767.CDS.2527 or Eggerthella_lenta_DSM11767.CDS.2237 or Eggerthella_lenta_DSM11767.CDS.1541_CDS or Eggerthella_lenta_DSM11767.CDS.1745_CDS or Eggerthella_lenta_DSM11767.CDS.462_CDS or Eggerthella_lenta_DSM11767.CDS.3317 or Eggerthella_lenta_DSM11767.CDS.2819_CDS or Eggerthella_lenta_DSM11767.CDS.2467 or Eggerthella_lenta_DSM11767.CDS.2676 or Eggerthella_lenta_DSM11767.CDS.3317_CDS or Eggerthella_lenta_DSM11767.CDS.1826_CDS or Eggerthella_lenta_DSM11767.CDS.1541 or Eggerthella_lenta_DSM11767.CDS.3261 or Eggerthella_lenta_DSM11767.CDS.3252_CDS or Eggerthella_lenta_DSM11767.CDS.623 or Eggerthella_lenta_DSM11767.CDS.2999 or Eggerthella_lenta_DSM11767.CDS.3115_CDS or Eggerthella_lenta_DSM11767.CDS.2240 or Eggerthella_lenta_DSM11767.CDS.1808 or Eggerthella_lenta_DSM11767.CDS.2819 or Eggerthella_lenta_DSM11767.CDS.2237_CDS or Eggerthella_lenta_DSM11767.CDS.3363 or Eggerthella_lenta_DSM11767.CDS.828_CDS or Eggerthella_lenta_DSM11767.CDS.88_CDS or Eggerthella_lenta_DSM11767.CDS.2567_CDS or Eggerthella_lenta_DSM11767.CDS.3252 or Eggerthella_lenta_DSM11767.CDS.1808_CDS or Eggerthella_lenta_DSM11767.CDS.2210 or Eggerthella_lenta_DSM11767.CDS.946_CDS or Eggerthella_lenta_DSM11767.CDS.2210_CDS or Eggerthella_lenta_DSM11767.CDS.3115 or Eggerthella_lenta_DSM11767.CDS.1240 or Eggerthella_lenta_DSM11767.CDS.2488 or Eggerthella_lenta_DSM11767.CDS.1851 or Eggerthella_lenta_DSM11767.CDS.828 or Eggerthella_lenta_DSM11767.CDS.946 or Eggerthella_lenta_DSM11767.CDS.2467_CDS or Eggerthella_lenta_DSM11767.CDS.3234_CDS or Eggerthella_lenta_DSM11767.CDS.1745 or Eggerthella_lenta_DSM11767.CDS.623_CDS or Eggerthella_lenta_DSM11767.CDS.1826 or Eggerthella_lenta_DSM11767.CDS.1893 or Eggerthella_lenta_DSM11767.CDS.2638_CDS or Eggerthella_lenta_DSM11767.CDS.3363_CDS or Eggerthella_lenta_DSM11767.CDS.1851_CDS or Eggerthella_lenta_DSM11767.CDS.2676_CDS) and unknown genes or ((Eggerthella_lenta_DSM11767.CDS.1911 or Eggerthella_lenta_DSM11767.CDS.1911_CDS) and (Eggerthella_lenta_DSM11767.CDS.1910_CDS or Eggerthella_lenta_DSM11767.CDS.2506 or Eggerthella_lenta_DSM11767.CDS.2506_CDS or Eggerthella_lenta_DSM11767.CDS.1910))

11. succinate dehydrogenase, EC 1.3.5.2
   FAD + Succinate <-> FADH2 + Fumarate  (cytosol)
   Genes: ((Eggerthella_lenta_DSM11767.CDS.2506 or Eggerthella_lenta_DSM11767.CDS.1910_CDS or Eggerthella_lenta_DSM11767.CDS.2506_CDS or Eggerthella_lenta_DSM11767.CDS.1910) and unknown gene and (Eggerthella_lenta_DSM11767.CDS.1911_CDS or Eggerthella_lenta_DSM11767.CDS.1911)) or (Eggerthella_lenta_DSM11767.CDS.1893_CDS or Eggerthella_lenta_DSM11767.CDS.2527 or Eggerthella_lenta_DSM11767.CDS.2240_CDS or Eggerthella_lenta_DSM11767.CDS.1240_CDS or Eggerthella_lenta_DSM11767.CDS.222 or Eggerthella_lenta_DSM11767.CDS.2567 or Eggerthella_lenta_DSM11767.CDS.2527_CDS or Eggerthella_lenta_DSM11767.CDS.3234 or Eggerthella_lenta_DSM11767.CDS.2488_CDS or Eggerthella_lenta_DSM11767.CDS.462 or Eggerthella_lenta_DSM11767.CDS.1238_CDS or Eggerthella_lenta_DSM11767.CDS.88 or Eggerthella_lenta_DSM11767.CDS.1238 or Eggerthella_lenta_DSM11767.CDS.222_CDS or Eggerthella_lenta_DSM11767.CDS.3261_CDS or Eggerthella_lenta_DSM11767.CDS.2638 or Eggerthella_lenta_DSM11767.CDS.2999_CDS or Eggerthella_lenta_DSM11767.CDS.3261 or Eggerthella_lenta_DSM11767.CDS.1541 or Eggerthella_lenta_DSM11767.CDS.1826_CDS or Eggerthella_lenta_DSM11767.CDS.3317_CDS or Eggerthella_lenta_DSM11767.CDS.2676 or Eggerthella_lenta_DSM11767.CDS.2467 or Eggerthella_lenta_DSM11767.CDS.2819_CDS or Eggerthella_lenta_DSM11767.CDS.3317 or Eggerthella_lenta_DSM11767.CDS.462_CDS or Eggerthella_lenta_DSM11767.CDS.1745_CDS or Eggerthella_lenta_DSM11767.CDS.2237 or Eggerthella_lenta_DSM11767.CDS.1541_CDS or Eggerthella_lenta_DSM11767.CDS.828_CDS or Eggerthella_lenta_DSM11767.CDS.3363 or Eggerthella_lenta_DSM11767.CDS.2819 or Eggerthella_lenta_DSM11767.CDS.2237_CDS or Eggerthella_lenta_DSM11767.CDS.1808 or Eggerthella_lenta_DSM11767.CDS.2240 or Eggerthella_lenta_DSM11767.CDS.3115_CDS or Eggerthella_lenta_DSM11767.CDS.2999 or Eggerthella_lenta_DSM11767.CDS.623 or Eggerthella_lenta_DSM11767.CDS.3252_CDS or Eggerthella_lenta_DSM11767.CDS.1851_CDS or Eggerthella_lenta_DSM11767.CDS.2676_CDS or Eggerthella_lenta_DSM11767.CDS.2638_CDS or Eggerthella_lenta_DSM11767.CDS.3363_CDS or Eggerthella_lenta_DSM11767.CDS.623_CDS or Eggerthella_lenta_DSM11767.CDS.1826 or Eggerthella_lenta_DSM11767.CDS.1893 or Eggerthella_lenta_DSM11767.CDS.1745 or Eggerthella_lenta_DSM11767.CDS.3234_CDS or Eggerthella_lenta_DSM11767.CDS.2467_CDS or Eggerthella_lenta_DSM11767.CDS.946 or Eggerthella_lenta_DSM11767.CDS.828 or Eggerthella_lenta_DSM11767.CDS.2488 or Eggerthella_lenta_DSM11767.CDS.1851 or Eggerthella_lenta_DSM11767.CDS.1240 or Eggerthella_lenta_DSM11767.CDS.2210_CDS or Eggerthella_lenta_DSM11767.CDS.3115 or Eggerthella_lenta_DSM11767.CDS.1808_CDS or Eggerthella_lenta_DSM11767.CDS.946_CDS or Eggerthella_lenta_DSM11767.CDS.2210 or Eggerthella_lenta_DSM11767.CDS.2567_CDS or Eggerthella_lenta_DSM11767.CDS.3252 or Eggerthella_lenta_DSM11767.CDS.88_CDS)

12. fumarate reductase, EC 1.3.99.1
   2-Demethylmenaquinol 8 + Fumarate -> 2-Demethylmenaquinone 8 + Succinate  (cytosol)
   Genes: (Eggerthella_lenta_DSM11767.CDS.2506_CDS or Eggerthella_lenta_DSM11767.CDS.1910_CDS or Eggerthella_lenta_DSM11767.CDS.2506 or Eggerthella_lenta_DSM11767.CDS.1910) or unknown genes and (Eggerthella_lenta_DSM11767.CDS.3363_CDS or Eggerthella_lenta_DSM11767.CDS.2638_CDS or Eggerthella_lenta_DSM11767.CDS.623_CDS or Eggerthella_lenta_DSM11767.CDS.1826 or Eggerthella_lenta_DSM11767.CDS.1893 or Eggerthella_lenta_DSM11767.CDS.2676_CDS or Eggerthella_lenta_DSM11767.CDS.1851_CDS or Eggerthella_lenta_DSM11767.CDS.3234_CDS or Eggerthella_lenta_DSM11767.CDS.1745 or Eggerthella_lenta_DSM11767.CDS.2467_CDS or Eggerthella_lenta_DSM11767.CDS.1240 or Eggerthella_lenta_DSM11767.CDS.946 or Eggerthella_lenta_DSM11767.CDS.1851 or Eggerthella_lenta_DSM11767.CDS.2488 or Eggerthella_lenta_DSM11767.CDS.828 or Eggerthella_lenta_DSM11767.CDS.2567_CDS or Eggerthella_lenta_DSM11767.CDS.3252 or Eggerthella_lenta_DSM11767.CDS.88_CDS or Eggerthella_lenta_DSM11767.CDS.3115 or Eggerthella_lenta_DSM11767.CDS.2210_CDS or Eggerthella_lenta_DSM11767.CDS.1808_CDS or Eggerthella_lenta_DSM11767.CDS.2210 or Eggerthella_lenta_DSM11767.CDS.946_CDS or Eggerthella_lenta_DSM11767.CDS.2237_CDS or Eggerthella_lenta_DSM11767.CDS.2819 or Eggerthella_lenta_DSM11767.CDS.828_CDS or Eggerthella_lenta_DSM11767.CDS.3363 or Eggerthella_lenta_DSM11767.CDS.3115_CDS or Eggerthella_lenta_DSM11767.CDS.2999 or Eggerthella_lenta_DSM11767.CDS.1808 or Eggerthella_lenta_DSM11767.CDS.2240 or Eggerthella_lenta_DSM11767.CDS.3252_CDS or Eggerthella_lenta_DSM11767.CDS.623 or Eggerthella_lenta_DSM11767.CDS.3317_CDS or Eggerthella_lenta_DSM11767.CDS.1826_CDS or Eggerthella_lenta_DSM11767.CDS.3261 or Eggerthella_lenta_DSM11767.CDS.1541 or Eggerthella_lenta_DSM11767.CDS.2676 or Eggerthella_lenta_DSM11767.CDS.3317 or Eggerthella_lenta_DSM11767.CDS.462_CDS or Eggerthella_lenta_DSM11767.CDS.2467 or Eggerthella_lenta_DSM11767.CDS.2819_CDS or Eggerthella_lenta_DSM11767.CDS.2237 or Eggerthella_lenta_DSM11767.CDS.1541_CDS or Eggerthella_lenta_DSM11767.CDS.1745_CDS or Eggerthella_lenta_DSM11767.CDS.2240_CDS or Eggerthella_lenta_DSM11767.CDS.1240_CDS or Eggerthella_lenta_DSM11767.CDS.2527 or Eggerthella_lenta_DSM11767.CDS.1893_CDS or Eggerthella_lenta_DSM11767.CDS.2527_CDS or Eggerthella_lenta_DSM11767.CDS.3234 or Eggerthella_lenta_DSM11767.CDS.2488_CDS or Eggerthella_lenta_DSM11767.CDS.222 or Eggerthella_lenta_DSM11767.CDS.2567 or Eggerthella_lenta_DSM11767.CDS.1238 or Eggerthella_lenta_DSM11767.CDS.462 or Eggerthella_lenta_DSM11767.CDS.88 or Eggerthella_lenta_DSM11767.CDS.1238_CDS or Eggerthella_lenta_DSM11767.CDS.3261_CDS or Eggerthella_lenta_DSM11767.CDS.222_CDS or Eggerthella_lenta_DSM11767.CDS.2638 or Eggerthella_lenta_DSM11767.CDS.2999_CDS)) or ((Eggerthella_lenta_DSM11767.CDS.1911_CDS or Eggerthella_lenta_DSM11767.CDS.1911) and (Eggerthella_lenta_DSM11767.CDS.1910 or Eggerthella_lenta_DSM11767.CDS.2506 or Eggerthella_lenta_DSM11767.CDS.1910_CDS or Eggerthella_lenta_DSM11767.CDS.2506_CDS))

13. succinate dehydrogenase (irreversible), EC 1.3.5.2
   Ubiquinone-8 + Succinate -> Fumarate + Ubiquinol-8  (cytosol)
   Genes: (Eggerthella_lenta_DSM11767.CDS.1910 or Eggerthella_lenta_DSM11767.CDS.2506 or Eggerthella_lenta_DSM11767.CDS.1910_CDS or Eggerthella_lenta_DSM11767.CDS.2506_CDS) or ((Eggerthella_lenta_DSM11767.CDS.2488_CDS or Eggerthella_lenta_DSM11767.CDS.3234 or Eggerthella_lenta_DSM11767.CDS.2527_CDS or Eggerthella_lenta_DSM11767.CDS.2567 or Eggerthella_lenta_DSM11767.CDS.222 or Eggerthella_lenta_DSM11767.CDS.1240_CDS or Eggerthella_lenta_DSM11767.CDS.2240_CDS or Eggerthella_lenta_DSM11767.CDS.1893_CDS or Eggerthella_lenta_DSM11767.CDS.2527 or Eggerthella_lenta_DSM11767.CDS.2999_CDS or Eggerthella_lenta_DSM11767.CDS.3261_CDS or Eggerthella_lenta_DSM11767.CDS.2638 or Eggerthella_lenta_DSM11767.CDS.222_CDS or Eggerthella_lenta_DSM11767.CDS.1238 or Eggerthella_lenta_DSM11767.CDS.1238_CDS or Eggerthella_lenta_DSM11767.CDS.88 or Eggerthella_lenta_DSM11767.CDS.462 or Eggerthella_lenta_DSM11767.CDS.2676 or Eggerthella_lenta_DSM11767.CDS.1826_CDS or Eggerthella_lenta_DSM11767.CDS.3317_CDS or Eggerthella_lenta_DSM11767.CDS.3261 or Eggerthella_lenta_DSM11767.CDS.1541 or Eggerthella_lenta_DSM11767.CDS.2237 or Eggerthella_lenta_DSM11767.CDS.1541_CDS or Eggerthella_lenta_DSM11767.CDS.1745_CDS or Eggerthella_lenta_DSM11767.CDS.462_CDS or Eggerthella_lenta_DSM11767.CDS.3317 or Eggerthella_lenta_DSM11767.CDS.2467 or Eggerthella_lenta_DSM11767.CDS.2819_CDS or Eggerthella_lenta_DSM11767.CDS.2819 or Eggerthella_lenta_DSM11767.CDS.2237_CDS or Eggerthella_lenta_DSM11767.CDS.3363 or Eggerthella_lenta_DSM11767.CDS.828_CDS or Eggerthella_lenta_DSM11767.CDS.3252_CDS or Eggerthella_lenta_DSM11767.CDS.623 or Eggerthella_lenta_DSM11767.CDS.2999 or Eggerthella_lenta_DSM11767.CDS.3115_CDS or Eggerthella_lenta_DSM11767.CDS.2240 or Eggerthella_lenta_DSM11767.CDS.1808 or Eggerthella_lenta_DSM11767.CDS.2467_CDS or Eggerthella_lenta_DSM11767.CDS.3234_CDS or Eggerthella_lenta_DSM11767.CDS.1745 or Eggerthella_lenta_DSM11767.CDS.623_CDS or Eggerthella_lenta_DSM11767.CDS.1826 or Eggerthella_lenta_DSM11767.CDS.1893 or Eggerthella_lenta_DSM11767.CDS.2638_CDS or Eggerthella_lenta_DSM11767.CDS.3363_CDS or Eggerthella_lenta_DSM11767.CDS.2676_CDS or Eggerthella_lenta_DSM11767.CDS.1851_CDS or Eggerthella_lenta_DSM11767.CDS.88_CDS or Eggerthella_lenta_DSM11767.CDS.3252 or Eggerthella_lenta_DSM11767.CDS.2567_CDS or Eggerthella_lenta_DSM11767.CDS.2210 or Eggerthella_lenta_DSM11767.CDS.1808_CDS or Eggerthella_lenta_DSM11767.CDS.946_CDS or Eggerthella_lenta_DSM11767.CDS.3115 or Eggerthella_lenta_DSM11767.CDS.2210_CDS or Eggerthella_lenta_DSM11767.CDS.1240 or Eggerthella_lenta_DSM11767.CDS.2488 or Eggerthella_lenta_DSM11767.CDS.1851 or Eggerthella_lenta_DSM11767.CDS.828 or Eggerthella_lenta_DSM11767.CDS.946) and unknown genes or ((Eggerthella_lenta_DSM11767.CDS.1911_CDS or Eggerthella_lenta_DSM11767.CDS.1911) and (Eggerthella_lenta_DSM11767.CDS.1910 or Eggerthella_lenta_DSM11767.CDS.1910_CDS or Eggerthella_lenta_DSM11767.CDS.2506 or Eggerthella_lenta_DSM11767.CDS.2506_CDS))

14. fumarate reductase, EC 1.3.99.1
   Fumarate + Ubiquinol-8 -> Ubiquinone-8 + Succinate  (cytosol)

15. Fumarase, EC 4.2.1.2
   Fumarate + H2O <-> L-malate  (cytosol)
   Genes: (Eggerthella_lenta_DSM11767.CDS.2008 or Eggerthella_lenta_DSM11767.CDS.2008_CDS) or (Eggerthella_lenta_DSM11767.CDS.2009 or Eggerthella_lenta_DSM11767.CDS.2009_CDS)

Genes: Eggerthella_lenta_DSM11767.CDS.850_CDS, Eggerthella_lenta_DSM11767.CDS.850, Eggerthella_lenta_DSM11767.CDS.2506_CDS, Eggerthella_lenta_DSM11767.CDS.2506, Eggerthella_lenta_DSM11767.CDS.1910_CDS, Eggerthella_lenta_DSM11767.CDS.1910, Eggerthella_lenta_DSM11767.CDS.2999_CDS, Eggerthella_lenta_DSM11767.CDS.3261_CDS, Eggerthella_lenta_DSM11767.CDS.2638, Eggerthella_lenta_DSM11767.CDS.222_CDS, Eggerthella_lenta_DSM11767.CDS.1238, Eggerthella_lenta_DSM11767.CDS.88, Eggerthella_lenta_DSM11767.CDS.1238_CDS, Eggerthella_lenta_DSM11767.CDS.462, Eggerthella_lenta_DSM11767.CDS.2488_CDS, Eggerthella_lenta_DSM11767.CDS.3234, Eggerthella_lenta_DSM11767.CDS.2527_CDS, Eggerthella_lenta_DSM11767.CDS.2567, Eggerthella_lenta_DSM11767.CDS.222, Eggerthella_lenta_DSM11767.CDS.1240_CDS, Eggerthella_lenta_DSM11767.CDS.2240_CDS, Eggerthella_lenta_DSM11767.CDS.1893_CDS, Eggerthella_lenta_DSM11767.CDS.2527, Eggerthella_lenta_DSM11767.CDS.2237, Eggerthella_lenta_DSM11767.CDS.1541_CDS, Eggerthella_lenta_DSM11767.CDS.1745_CDS, Eggerthella_lenta_DSM11767.CDS.462_CDS, Eggerthella_lenta_DSM11767.CDS.3317, Eggerthella_lenta_DSM11767.CDS.2819_CDS, Eggerthella_lenta_DSM11767.CDS.2467, Eggerthella_lenta_DSM11767.CDS.2676, Eggerthella_lenta_DSM11767.CDS.3317_CDS, Eggerthella_lenta_DSM11767.CDS.1826_CDS, Eggerthella_lenta_DSM11767.CDS.1541, Eggerthella_lenta_DSM11767.CDS.3261, Eggerthella_lenta_DSM11767.CDS.3252_CDS, Eggerthella_lenta_DSM11767.CDS.623, Eggerthella_lenta_DSM11767.CDS.2999, Eggerthella_lenta_DSM11767.CDS.3115_CDS, Eggerthella_lenta_DSM11767.CDS.2240, Eggerthella_lenta_DSM11767.CDS.1808, Eggerthella_lenta_DSM11767.CDS.2819, Eggerthella_lenta_DSM11767.CDS.2237_CDS, Eggerthella_lenta_DSM11767.CDS.3363, Eggerthella_lenta_DSM11767.CDS.828_CDS, Eggerthella_lenta_DSM11767.CDS.88_CDS, Eggerthella_lenta_DSM11767.CDS.2567_CDS, Eggerthella_lenta_DSM11767.CDS.3252, Eggerthella_lenta_DSM11767.CDS.1808_CDS, Eggerthella_lenta_DSM11767.CDS.2210, Eggerthella_lenta_DSM11767.CDS.946_CDS, Eggerthella_lenta_DSM11767.CDS.2210_CDS, Eggerthella_lenta_DSM11767.CDS.3115, Eggerthella_lenta_DSM11767.CDS.1240, Eggerthella_lenta_DSM11767.CDS.2488, Eggerthella_lenta_DSM11767.CDS.1851, Eggerthella_lenta_DSM11767.CDS.828, Eggerthella_lenta_DSM11767.CDS.946, Eggerthella_lenta_DSM11767.CDS.2467_CDS, Eggerthella_lenta_DSM11767.CDS.3234_CDS, Eggerthella_lenta_DSM11767.CDS.1745, Eggerthella_lenta_DSM11767.CDS.623_CDS, Eggerthella_lenta_DSM11767.CDS.1826, Eggerthella_lenta_DSM11767.CDS.1893, Eggerthella_lenta_DSM11767.CDS.2638_CDS, Eggerthella_lenta_DSM11767.CDS.3363_CDS, Eggerthella_lenta_DSM11767.CDS.1851_CDS, Eggerthella_lenta_DSM11767.CDS.2676_CDS, Eggerthella_lenta_DSM11767.CDS.1911, Eggerthella_lenta_DSM11767.CDS.1911_CDS, Eggerthella_lenta_DSM11767.CDS.2008, Eggerthella_lenta_DSM11767.CDS.2008_CDS, Eggerthella_lenta_DSM11767.CDS.2009, Eggerthella_lenta_DSM11767.CDS.2009_CDS, Eggerthella_lenta_DSM11767.CDS.849, Eggerthella_lenta_DSM11767.CDS.849_CDS, Eggerthella_lenta_DSM11767.CDS.2013, Eggerthella_lenta_DSM11767.CDS.2013_CDS, Eggerthella_lenta_DSM11767.CDS.221_CDS, Eggerthella_lenta_DSM11767.CDS.221, Eggerthella_lenta_DSM11767.CDS.2489, Eggerthella_lenta_DSM11767.CDS.2489_CDS, Eggerthella_lenta_DSM11767.CDS.2402, Eggerthella_lenta_DSM11767.CDS.2402_CDS, Eggerthella_lenta_DSM11767.CDS.1363, Eggerthella_lenta_DSM11767.CDS.1363_CDS, Eggerthella_lenta_DSM11767.CDS.1361_CDS, Eggerthella_lenta_DSM11767.CDS.1361, Eggerthella_lenta_DSM11767.CDS.1362, Eggerthella_lenta_DSM11767.CDS.1362_CDS, Eggerthella_lenta_DSM11767.CDS.1364, Eggerthella_lenta_DSM11767.CDS.1364_CDS

Subsystem: Citric acid cycle